# Brevundimonas sp. DS20

Carbohydrate-active enzymes of this genome, by CAZy family (locus or protein name [GenBank protein]).
Taxonomy ID: 1532555
Lineage: cellular organisms; Bacteria; Pseudomonadati; Pseudomonadota; Alphaproteobacteria; Caulobacterales; Caulobacteraceae; Brevundimonas; unclassified Brevundimonas
Glycoside Hydrolases (GH) in 28 proteins; GlycosylTransferases (GT) in 25 proteins; Polysaccharide Lyases (PL) in 4 proteins; Carbohydrate Esterases (CE) in 2 proteins; Carbohydrate-Binding Modules (CBM) in 3 proteins

GH3
  JL11_16560 [ALJ09775.1]
  JL11_09025 [ALJ08465.1]
  JL11_14530 [ALJ09415.1]
  JL11_06755 [ALJ10004.1]
  JL11_06925 [ALJ08098.1]
GH5+CBM6
  JL11_05075 [ALJ07781.1]
GH10
  JL11_06060 [ALJ07949.1]
GH13
  JL11_06435 [ALJ08016.1]
  JL11_06440 [ALJ09998.1]
GH15
  JL11_02880 [ALJ07401.1]
  JL11_06410 [ALJ08011.1]
GH23
  JL11_09625 [ALJ10059.1]
  JL11_01975 [ALJ07245.1]
  JL11_15625 [ALJ09607.1]
GH24
  JL11_13275 [ALJ09197.1]
GH28
  JL11_06940 [ALJ08099.1]
GH30
  JL11_06915 [ALJ08096.1]
GH43+CBM91
  JL11_06715 [ALJ08066.1]
GH97
  JL11_06425 [ALJ08014.1]
GH102
  JL11_03310 [ALJ07478.1]
GH103
  JL11_07185 [ALJ08141.1]
GH105
  JL11_06935 [ALJ10008.1]
GH108
  JL11_07615 [ALJ08221.1]
GH144
  JL11_13600 [ALJ09254.1]
GH171
  JL11_10410 [ALJ08710.1]
GH176
  JL11_15400 [ALJ09567.1]
GHnc
  JL11_08600 [ALJ08398.1]
  JL11_14890 [ALJ09474.1]
GT2
  JL11_06630 [ALJ08051.1]
  JL11_13475 [ALJ09231.1]
  JL11_11105 [ALJ08831.1]
  JL11_03145 [ALJ07447.1]
  JL11_13470 [ALJ09230.1]
GT4
  JL11_04365 [ALJ07660.1]
  JL11_02865 [ALJ09925.1]
  JL11_04420 [ALJ07668.1]
  JL11_05995 [ALJ07939.1]
  JL11_15395 [ALJ09566.1]
  JL11_09905 [ALJ10068.1]
  JL11_15325 [ALJ09553.1]
GT9
  JL11_01375 [ALJ07137.1]
  JL11_14585 [ALJ09424.1]
GT19
  JL11_10145 [ALJ08661.1]
GT20
  JL11_02885 [ALJ07402.1]
GT26
  JL11_16660 [ALJ09793.1]
GT28
  JL11_15440 [ALJ09574.1]
GT30
  JL11_14350 [ALJ09383.1]
GT51
  JL11_10370 [ALJ08702.1]
  JL11_00825 [ALJ07045.1]
  JL11_03570 [ALJ07523.1]
GT107+GT107
  JL11_15590 [ALJ10178.1]
GT119
  JL11_11960 [ALJ08972.1]
  JL11_15445 [ALJ09575.1]
PL10
  JL11_07000 [ALJ08110.1]
  JL11_11925 (fragment) [ALJ08966.1]
  JL11_06705 [ALJ08064.1]
PL22
  JL11_06950 [ALJ08101.1]
CE8
  JL11_07020 [ALJ08114.1]
CE11
  JL11_15935 [ALJ09658.1]
CBM32
  JL11_13580 [ALJ09250.1]